A KEGG organism pathway
Organism: Mesomycoplasma bovoculi (Prokaryotes > Bacteria > Mycoplasmatota > Mesomycoplasma)
Projected from a reference pathway through KEGG orthologs, so not all of it need apply to this organism.

Reactions:
* GTP => Formamidopyrimidine nucleoside triphosphate. GTP + H2O <=> Formamidopyrimidine nucleoside triphosphate (R00428, EC 3.5.4.16). Catalysed by GTP cyclohydrolase I: MYB_02075.
* Formamidopyrimidine nucleoside triphosphate => 2,5-Diaminopyrimidine nucleoside triphosphate. Formamidopyrimidine nucleoside triphosphate + H2O <=> 2,5-Diaminopyrimidine nucleoside triphosphate + Formate (R05046, EC 3.5.4.16). Catalysed by GTP cyclohydrolase I: MYB_02075.
* 2,5-Diaminopyrimidine nucleoside triphosphate <=> 2,5-Diamino-6-(5'-triphosphoryl-3',4'-trihydroxy-2'-oxopentyl)-amino-4-oxopyrimidine (R05048, EC 3.5.4.16). Catalysed by GTP cyclohydrolase I: MYB_02075.
* 2,5-Diamino-6-(5'-triphosphoryl-3',4'-trihydroxy-2'-oxopentyl)-amino-4-oxopyrimidine => 7,8-Dihydroneopterin 3'-triphosphate. 7,8-Dihydroneopterin 3'-triphosphate + H2O <=> 2,5-Diamino-6-(5'-triphosphoryl-3',4'-trihydroxy-2'-oxopentyl)-amino-4-oxopyrimidine (R04639, EC 3.5.4.16). Catalysed by GTP cyclohydrolase I: MYB_02075.

Name of this pathway: Folate biosynthesis - Mesomycoplasma bovoculi
KEGG pathway mbc00790
Class: Metabolism > Metabolism of cofactors and vitamins
